Pyruvate metabolism in Korarchaeum cryptofilum (strain OPF8)
Subsystem of Path2Models BMID000000140267, a genome-scale metabolic model of Korarchaeum cryptofilum (strain OPF8). It holds 31 reactions and 48 genes.
The model assigns no subsystems; reactions are grouped by the KEGG pathway of their KEGG reaction, so a group may be only a fragment of its pathway. Arrows are two-way because the pipeline did not curate directions.

1. Acetyl-CoA:acetyl-CoA C-acetyltransferase (MNXR341_i), EC 2.3.1.16, 2.3.1.9
   CoA + acetoacetyl-CoA(4-) ⇌ 2 acetyl-CoA(4-)  (intracellular)
   Genes: KCR_RS05370 [Kcr_1039] or KCR_RS06075 [Kcr_1176]
   KEGG R00238

2. Acetate:CoA ligase (ADP-forming) (MNXR9724_i), EC 6.2.1.13
   CoA + acetate + ATP ⇌ acetyl-CoA(4-) + ADP + phosphate  (intracellular)
   Genes: KCR_RS00615 [Kcr_0115] or KCR_RS01030 [Kcr_0198] or MetaCyc_GH12_1142_MONOMER
   KEGG R00229

3. pyruvate:ferredoxin 2-oxidoreductase (CoA-acetylating) (MNXR56605_i), EC 1.2.7.-, 1.2.7.1
   H(+) + CO(2) + reduced ferredoxin + acetyl-CoA(4-) ⇌ CoA + oxidized ferredoxin + pyruvate  (intracellular)
   Genes: KCR_RS06330 [Kcr_1226] or KCR_RS08540 [Kcr_1227] or KCR_RS06335 [Kcr_1228] or KCR_RS06340 [Kcr_1229] or KCR_RS06670 [Kcr_1291] or porA [Kcr_1292] or porB [Kcr_1293] or KCR_RS07985 [Kcr_1525] or hypD [Kcr_0517] or MetaCyc_GH12_1234_MONOMER or MetaCyc_GH12_1235_MONOMER or MetaCyc_GH12_1236_MONOMER or MetaCyc_GH12_1233_MONOMER or MetaCyc_GH12_1563_MONOMER
   KEGG R01196

4. ATP:pyruvate 2-O-phosphotransferase (MNXR4545_i), EC 2.7.1.40
   pyruvate + ATP ⇌ H(+) + ADP + phosphoenolpyruvate  (intracellular)
   Genes: pyk [Kcr_0150] or KCR_RS05460 [Kcr_1057] or MetaCyc_GH12_154_MONOMER
   KEGG R00200

5. ATP:oxaloacetate carboxy-lyase (transphosphorylating;phosphoenolpyruvate-forming) (MNXR4383_i), EC 4.1.1.49
   CO(2) + ADP + phosphoenolpyruvate ⇌ ATP + oxaloacetate  (intracellular)
   Genes: KCR_RS01645 [Kcr_0317] or MetaCyc_GH12_321_MONOMER
   KEGG R00341

6. phosphate:oxaloacetate carboxy-lyase (adding phosphate;phosphoenolpyruvate-forming) (MNXR4381_i), EC 4.1.1.31
   H(+) + oxaloacetate + phosphate ⇌ CO(2) + H2O + phosphoenolpyruvate  (intracellular)
   Genes: KCR_RS01645 [Kcr_0317]
   KEGG R00345

7. (S)-malate:NAD+ oxidoreductase (decarboxylating) (MNXR3470_i), EC 1.1.1.38, 1.1.1.39, 1.1.1.40, 4.1.1.3
   NAD(+) + (S)-malate ⇌ NADH(2-) + CO(2) + pyruvate  (intracellular)
   Genes: KCR_RS04910 [Kcr_0950] or MetaCyc_GH12_589_MONOMER or MetaCyc_GH12_950_MONOMER
   KEGG R00214

8. pyruvate:thiamin diphosphate acetaldehydetransferase (decarboxylating) (MNXR59103_i), EC 1.2.4.1, 2.2.1.6, 4.1.1.1
   H(+) + H(+) + pyruvate + Thiamine diphosphate ⇌ CO(2) + 2-Hydroxyethyl-ThPP  (intracellular)
   Genes: KCR_RS03285 [Kcr_0640] or ilvB [Kcr_0641] or KCR_RS06330 [Kcr_1226] or KCR_RS08540 [Kcr_1227] or KCR_RS06335 [Kcr_1228] or KCR_RS06340 [Kcr_1229] or KCR_RS06670 [Kcr_1291] or porA [Kcr_1292] or porB [Kcr_1293] or KCR_RS07985 [Kcr_1525]
   KEGG R00014

9. R03270 (MNXR59470_i), EC 1.2.4.1
   H(+) + [Dihydrolipoyllysine-residue acetyltransferase] S-acetyldihydrolipoyllysine + Thiamine diphosphate ⇌ 2-Hydroxyethyl-ThPP + Enzyme N6-(lipoyl)lysine  (intracellular)
   Genes: KCR_RS06330 [Kcr_1226] or KCR_RS08540 [Kcr_1227] or KCR_RS06335 [Kcr_1228] or KCR_RS06340 [Kcr_1229] or KCR_RS06670 [Kcr_1291] or porA [Kcr_1292] or porB [Kcr_1293] or KCR_RS07985 [Kcr_1525]
   KEGG R03270

10. enzyme N6-(dihydrolipoyl)lysine:NAD+ oxidoreductase (MNXR60456_i), EC 1.8.1.4
   H(+) + NADH(2-) + Enzyme N6-(lipoyl)lysine ⇌ dihydrolipoylprotein + NAD(+)  (intracellular)
   Genes: KCR_RS06510 [Kcr_1262] or KCR_RS06515 [Kcr_1263] or KCR_RS06520 [Kcr_1264] or KCR_RS06525 [Kcr_1265] or KCR_RS06330 [Kcr_1226] or KCR_RS08540 [Kcr_1227] or KCR_RS06335 [Kcr_1228] or KCR_RS06340 [Kcr_1229] or KCR_RS06670 [Kcr_1291] or porA [Kcr_1292] or porB [Kcr_1293] or KCR_RS07985 [Kcr_1525]
   KEGG R07618

11. acetyl-CoA:enzyme N6-(dihydrolipoyl)lysine S-acetyltransferase (MNXR15075_i), EC 2.3.1.12
   dihydrolipoylprotein + acetyl-CoA(4-) ⇌ CoA + [Dihydrolipoyllysine-residue acetyltransferase] S-acetyldihydrolipoyllysine  (intracellular)
   Genes: KCR_RS06330 [Kcr_1226] or KCR_RS08540 [Kcr_1227] or KCR_RS06335 [Kcr_1228] or KCR_RS06340 [Kcr_1229] or KCR_RS06670 [Kcr_1291] or porA [Kcr_1292] or porB [Kcr_1293] or KCR_RS07985 [Kcr_1525]
   KEGG R02569

12. (S)-lactaldehyde:NAD+ oxidoreductase (MNXR3204_i), EC 1.2.1.-, 1.2.1.21, 1.2.1.22
   H2O + (S)-lactaldehyde + NAD(+) ⇌ 2 H(+) + NADH(2-) + (S)-lactate  (intracellular)
   KEGG R01446

13. (S)-Lactate:NAD+ oxidoreductase (MNXR3215_i), EC 1.1.1.27
   H(+) + NADH(2-) + pyruvate ⇌ (S)-lactate + NAD(+)  (intracellular)
   Genes: MetaCyc_GH12_589_MONOMER
   KEGG R00703

14. (S)-malate:NAD+ oxidoreductase (MNXR3464_i), EC 1.1.1.299, 1.1.1.37, 1.1.1.38
   H(+) + NADH(2-) + oxaloacetate ⇌ NAD(+) + (S)-malate  (intracellular)
   KEGG R00342

15. (S)-malate hydro-lyase (fumarate-forming) (MNXR2338_i), EC 4.2.1.2
   H2O + fumarate(2-) ⇌ (S)-malate  (intracellular)
   Genes: KCR_RS00500 [Kcr_0093] or KCR_RS00505 [Kcr_0094] or MetaCyc_GH12_97_MONOMER
   KEGG R01082

16. (S)-Malate:NADP+ oxidoreductase(oxaloacetate-decarboxylating) (MNXR3471_i), EC 1.1.1.38, 1.1.1.39, 1.1.1.40, 4.1.1.3
   CO(2) + pyruvate + NADPH ⇌ NADP(+) + (S)-malate  (intracellular)
   Genes: MetaCyc_GH12_589_MONOMER
   KEGG R00216

17. (S)-malate:NADP+ oxidoreductase (MNXR3468_i), EC 1.1.1.299, 1.1.1.82
   H(+) + oxaloacetate + NADPH ⇌ NADP(+) + (S)-malate  (intracellular)
   Genes: MetaCyc_GH12_589_MONOMER
   KEGG R00343

18. Acetaldehyde:NAD+ oxidoreductase (MNXR657_i), EC 1.17.1.4, 1.2.1.18, 1.2.1.19, 1.2.1.21, 1.2.1.22, 1.2.1.24, 1.2.1.28, 1.2.1.3, 1.2.1.31, 1.2.1.32, 1.2.1.36, 1.2.1.39, 1.2.1.41, 1.2.1.46, 1.2.1.47, 1.2.1.48, 1.2.1.5, 1.2.1.69, 1.2.1.8, 1.5.1.12
   H2O + acetaldehyde + NAD(+) ⇌ 2 H(+) + NADH(2-) + acetate  (intracellular)
   Genes: MetaCyc_GH12_497_MONOMER
   KEGG R00710

19. Acetyl phosphate phosphohydrolase (MNXR461_i), EC 3.6.1.7
   H2O + acetyl phosphate(2-) ⇌ H(+) + acetate + phosphate  (intracellular)
   Genes: KCR_RS01895 [Kcr_0367]
   KEGG R00317

20. ATP:acetate phosphotransferase (MNXR390_i), EC 2.7.2.1, 2.7.2.15
   acetyl phosphate(2-) + ADP ⇌ acetate + ATP  (intracellular)
   KEGG R00315

21. acetaldehyde:NAD+ oxidoreductase (CoA-acetylating) (MNXR353_i), EC 1.2.1.10
   H(+) + NADH(2-) + acetyl-CoA(4-) ⇌ CoA + acetaldehyde + NAD(+)  (intracellular)
   Genes: MetaCyc_GH12_497_MONOMER
   KEGG R00228

22. GTP:oxaloacetate carboxy-lyase (adding GTP;phosphoenolpyruvate-forming) (MNXR55831_i), EC 4.1.1.32
   H(+) + oxaloacetate + GTP ⇌ CO(2) + GDP(2-) + phosphoenolpyruvate  (intracellular)
   Genes: KCR_RS01645 [Kcr_0317]
   KEGG R00431

23. ITP:oxaloacetate carboxy-lyase (adding ITP; phosphoenolpyruvate-forming) (MNXR57656_i), EC 4.1.1.32, 4.1.1.49
   H(+) + CO(2) + phosphoenolpyruvate + IDP ⇌ ITP(3-) + oxaloacetate  (intracellular)
   Genes: KCR_RS01645 [Kcr_0317]
   KEGG R00726

24. ATP:pyruvate,phosphate phosphotransferase (MNXR4389_i), EC 2.7.9.1
   pyruvate + ATP + phosphate ⇌ H(+) + diphosphate(3-) + AMP + phosphoenolpyruvate  (intracellular)
   Genes: ppdK [Kcr_0917] or MetaCyc_GH12_63_MONOMER or MetaCyc_GH12_917_MONOMER
   KEGG R00206

25. NTP:pyruvate O2-phosphotransferase (MNXR15015_i), EC 2.7.1.40
   pyruvate + ribonucleoside triphosphate ⇌ ribonucleoside diphosphate + phosphoenolpyruvate  (intracellular)
   Genes: pyk [Kcr_0150]
   KEGG R02320

26. ATP:pyruvate,water phosphotransferase (MNXR4414_i), EC 2.7.9.2
   H2O + pyruvate + ATP ⇌ 2 H(+) + AMP + phosphoenolpyruvate + phosphate  (intracellular)
   Genes: pyk [Kcr_0150] or MetaCyc_GH12_917_MONOMER
   KEGG R00199

27. Acetyl-CoA:formate C-acetyltransferase (MNXR4175_i), EC 1.97.1.4, 2.3.1.54
   CoA + pyruvate ⇌ acetyl-CoA(4-) + formate  (intracellular)
   Genes: hypD [Kcr_0517] or KCR_RS06330 [Kcr_1226] or KCR_RS08540 [Kcr_1227] or KCR_RS06335 [Kcr_1228] or KCR_RS06340 [Kcr_1229] or KCR_RS06670 [Kcr_1291] or porA [Kcr_1292] or porB [Kcr_1293] or KCR_RS07985 [Kcr_1525] or MetaCyc_GH12_517_MONOMER
   KEGG R00212

28. acetyl-CoA:3-methyl-2-oxobutanoate C-acetyltransferase (thioester-hydrolysing, carboxymethyl-forming) (MNXR3135_i), EC 2.3.3.13, 4.1.3.12
   H2O + acetyl-CoA(4-) + 3-methyl-2-oxobutanoate ⇌ H(+) + CoA + (2S)-2-isopropylmalate(2-)  (intracellular)
   Genes: KCR_RS01005 [Kcr_0193] or MetaCyc_GH12_197_MONOMER or MetaCyc_GH12_973_MONOMER
   KEGG R01213

29. acetyl-CoA:phosphate acetyltransferase (MNXR4502_i), EC 2.3.1.8
   CoA + acetyl phosphate(2-) ⇌ acetyl-CoA(4-) + phosphate  (intracellular)
   KEGG R00230

30. acetyl-CoA:2-oxoglutarate C-acetyltransferase (thioester-hydrolysing, carboxymethyl forming) (MNXR2925_i), EC 2.3.3.14, 4.1.3.21
   H2O + 2-oxoglutarate + acetyl-CoA(4-) ⇌ H(+) + (2R)-homocitrate + CoA  (intracellular)
   Genes: MetaCyc_GH12_197_MONOMER
   KEGG R00271

31. Succinate:ubiquinone oxidoreductase (MNXR35686_i), EC 1.3.5.1
   succinate(2-) + Ubiquinone ⇌ Ubiquinol + fumarate(2-)  (intracellular)
   Genes: KCR_RS06035 [Kcr_1168] or KCR_RS06045 [Kcr_1170] or KCR_RS06050 [Kcr_1171]
   KEGG R02164

Genes: KCR_RS00615, KCR_RS01030, MetaCyc_GH12_1142_MONOMER, pyk, KCR_RS05460, MetaCyc_GH12_154_MONOMER, KCR_RS01645, MetaCyc_GH12_321_MONOMER, KCR_RS06330, KCR_RS08540, KCR_RS06335, KCR_RS06340, KCR_RS06670, porA, porB, KCR_RS07985, hypD, MetaCyc_GH12_1234_MONOMER, MetaCyc_GH12_1235_MONOMER, MetaCyc_GH12_1236_MONOMER, MetaCyc_GH12_1233_MONOMER, MetaCyc_GH12_1563_MONOMER, KCR_RS00500, KCR_RS00505, MetaCyc_GH12_97_MONOMER, KCR_RS05370, KCR_RS06075, KCR_RS01005, MetaCyc_GH12_197_MONOMER, MetaCyc_GH12_973_MONOMER, ppdK, MetaCyc_GH12_63_MONOMER, MetaCyc_GH12_917_MONOMER, KCR_RS04910, MetaCyc_GH12_589_MONOMER, MetaCyc_GH12_950_MONOMER, MetaCyc_GH12_517_MONOMER, KCR_RS01895, KCR_RS03285, ilvB, KCR_RS06510, KCR_RS06515, KCR_RS06520, KCR_RS06525, KCR_RS06035, KCR_RS06045, KCR_RS06050, MetaCyc_GH12_497_MONOMER